L-kynurenine degradation in Nocardioides iriomotensis

Class: Amino-acid degradation. Proteins placed by automatic annotation (unreviewed entries).

Sub-pathway: L-alanine and anthranilate from L-kynurenine
Step 1 of 1: kynureninase (EC 3.7.1.3). Genes: kynU (ETU37_07030, A0A4Q5J2G4)
  L-kynurenine + H2O = anthranilate + L-alanine + H(+) [RHEA:16813]
  3-hydroxy-L-kynurenine + H2O = 3-hydroxyanthranilate + L-alanine + H(+) [RHEA:25143]
